Alanine, aspartate and glutamate metabolism in unclassified Rhodospirillales (metagenomic species pangenome msp_0695)
Subsystem of Gut microbiome atlas model msp_0695, a genome-scale metabolic model of unclassified Rhodospirillales (metagenomic species pangenome msp_0695). It holds 13 reactions.
The model file names no subsystems; reactions are grouped by the subsystem or pathway that their identifiers have in BiGG, VMH, KEGG or MetaCyc, so a group may be only a fragment of its pathway.

1. L-Glutamate:NAD+ oxidoreductase (deaminating), EC 1.4.1.2, 1.4.1.3, 1.4.1.4
   NADH + NH3 + 2-Oxoglutarate + H+ => H2O + NAD + L-Glutamate  (cytosol)

2. L-Glutamate:ammonia ligase (ADP-forming), EC 6.3.1.2
   ATP + NH3 + L-Glutamate => ADP + Phosphate + L-Glutamine + H+  (cytosol)

3. L-Glutamate:NADP+ oxidoreductase (transaminating), EC 1.4.1.13
   NADPH + 2-Oxoglutarate + L-Glutamine + H+ => NADP + 2 L-Glutamate  (cytosol)

4. L-Alanine:2-oxoglutarate aminotransferase, EC 2.6.1.2
   2-Oxoglutarate + L-Alanine <=> Pyruvate + L-Glutamate  (cytosol)

5. L-Aspartate:2-oxoglutarate aminotransferase, EC 2.6.1.1
   2-Oxoglutarate + L-Aspartate <=> L-Glutamate + Oxaloacetate  (cytosol)

6. 4-Aminobutanoate:2-oxoglutarate aminotransferase, EC 2.6.1.19
   2-Oxoglutarate + GABA <=> L-Glutamate + 4-Oxobutanoate  (cytosol)

7. Succinate-semialdehyde:NADP+ oxidoreductase, EC 1.2.1.16
   H2O + NADP + 4-Oxobutanoate => NADPH + Succinate + 2 H+  (cytosol)

8. L-Glutamine amidohydrolase, EC 3.5.1.2, 3.5.1.38, 6.3.5.5
   H2O + L-Glutamine => NH3 + L-Glutamate  (cytosol)

9. L-Glutamine:D-fructose-6-phosphate aminotransferase (hexose, EC 2.6.1.16
   L-Glutamine + D-fructose-6-phosphate => L-Glutamate + D-Glucosamine phosphate  (cytosol)

10. L-Glutamate:NADP+ oxidoreductase (deaminating), EC 1.4.1.3, 1.4.1.4
   NADPH + NH3 + 2-Oxoglutarate + H+ => H2O + NADP + L-Glutamate  (cytosol)

11. L-Aspartate:ammonia ligase (AMP-forming), EC 6.3.1.1
   ATP + NH3 + L-Aspartate => PPi + AMP + L-Asparagine  (cytosol)

12. L-Citrulline:L-aspartate ligase (AMP-forming), EC 6.3.4.5
   ATP + L-Aspartate + Citrulline <=> PPi + AMP + L-Argininosuccinate  (cytosol)

13. N-(L-Argininosuccinate) arginie-lyase, EC 4.3.2.1
   L-Argininosuccinate => L-Arginine + Fumarate  (cytosol)